(R)-mevalonate biosynthesis in Atractosteus spatula

Class: Metabolic intermediate biosynthesis. Proteins placed by automatic annotation (unreviewed entries).

Sub-pathway: (R)-mevalonate from acetyl-CoA
Step 2 of 3: hydroxymethylglutaryl-CoA synthase (EC 2.3.3.10). Genes: Hmgcs1 (GTO95_0006044, A0A8J7TDB9)
  acetoacetyl-CoA + acetyl-CoA + H2O = (3S)-3-hydroxy-3-methylglutaryl-CoA + CoA + H(+) [RHEA:10188]
Step 3 of 3: hydroxymethylglutaryl-CoA reductase (NADPH) (EC 1.1.1.34). Genes: Hmgcr (GTO95_0013733, A0A8J7P2K2)
  (R)-mevalonate + 2 NADP(+) + CoA = (3S)-3-hydroxy-3-methylglutaryl-CoA + 2 NADPH + 2 H(+) [RHEA:15989]
